Pathway: Phosphotransferase system (PTS) - Pseudomonas parafulva
KEGG pathway ppv02060
Organism: Pseudomonas parafulva (Prokaryotes > Bacteria > other Gammaproteobacteria > Pseudomonas)
Projected from a reference pathway through KEGG orthologs, so not all of it need apply to this organism.
Class: Environmental Information Processing > Membrane transport

## Interactions and regulation (reference wiring, genes placed by orthology)
NJ69_00710 [fruB] activates NJ69_00720 [fruA] by phosphorylation.
NJ69_00715 [fruK] is linked to beta-D-Fructose 1,6-bisphosphate (relation type not given).
NJ69_18060 [ptsP] activates NJ69_01350 [ptsO] by phosphorylation.
NJ69_01350 [ptsO] activates NJ69_01360 [ptsN] by phosphorylation.
Nitrogen is linked to NJ69_01360 [ptsN] (relation type not given).

## Genes
NJ69_00710: PTS fructose transporter subunit IIA [K23993; EC 2.7.3.9, 2.7.1.202]
NJ69_00720: FruA [K02770; EC 2.7.1.202]
NJ69_00715: 1-phosphofructokinase [K00882; EC 2.7.1.56]
NJ69_18060: phosphoenolpyruvate-protein phosphotransferase [K08484; EC 2.7.3.9]
NJ69_01350: phosphocarrier protein HPr [K08485]
NJ69_01360: PTS fructose transporter subunit IIA [K02806; EC 2.7.1.-]
